Organism: Schrenkiella parvula
Source: MapMan bin assignment (PLAZA 5.0)

Helicase component MTR4/HEN2 (2):
Sp2g04780 Sp3g08000

Component RBM7 (1):
Sp6g07310

Component ZCCHC8 (2):
Sp5g22140, Sp7g03340

MapMan bin: RNA processing > RNA surveillance > exosome complex > associated co-factor activities > Nuclear Exosome Targeting (NEXT) activation complex
Identifier: 16.4.1.2.3
Parent bin: RNA processing > RNA surveillance > exosome complex > associated co-factor activities
Child terms with annotated genes: RNA processing > RNA surveillance > exosome complex > associated co-factor activities > Nuclear Exosome Targeting (NEXT) activation complex > RNA helicase component MTR4/HEN2 (2); RNA processing > RNA surveillance > exosome complex > associated co-factor activities > Nuclear Exosome Targeting (NEXT) activation complex > component RBM7 (1); RNA processing > RNA surveillance > exosome complex > associated co-factor activities > Nuclear Exosome Targeting (NEXT) activation complex > component ZCCHC8 (2)
